A KEGG organism pathway
Organism: Lactiplantibacillus pentosus (Prokaryotes > Bacteria > Bacilli > Lactiplantibacillus)
The steps and any description are KEGG's general ones. This genome's genes are matched to them by orthology.

Reactions
* D-Xylulose <=> D-Xylulose 5-phosphate. ATP + D-Xylulose <=> ADP + D-Xylulose 5-phosphate (R01639, EC 2.7.1.17). Catalysed by xylulokinase: BB562_16220.
* D-Glucose 1-phosphate => UDP-glucose. UTP + D-Glucose 1-phosphate <=> Diphosphate + UDP-glucose (R00289, EC 2.7.7.9). Catalysed by UTP--glucose-1-phosphate uridylyltransferase: BB562_13315.
* L-Xylulose <=> L-Xylulose 1-phosphate. ATP + L-Xylulose <=> ADP + L-Xylulose 1-phosphate (R01902, EC 2.7.1.5). Catalysed by rhamnulokinase: BB562_15990.
* D-Xylose <=> D-Xylulose (R01432, EC 5.3.1.5). Catalysed by xylose isomerase: BB562_16225.
* D-Ribitol 5-phosphate <=> D-Ribulose 5-phosphate. D-Ribitol 5-phosphate + NAD+ <=> D-Ribulose 5-phosphate + NADH + H+ (R01524, EC 1.1.1.137). Catalysed by ribulose-5-phosphate 2-dehydrogenase: BB562_08400.
* D-Ribulose 5-phosphate <=> D-Xylulose 5-phosphate (R01529, EC 5.1.3.1). Catalysed by ribulose-phosphate 3-epimerase: BB562_09320.
* D-Ribitol 5-phosphate <=> D-Ribulose 5-phosphate. D-Ribitol 5-phosphate + NADP+ <=> D-Ribulose 5-phosphate + NADPH + H+ (R01525, EC 1.1.1.137). Catalysed by ribulose-5-phosphate 2-dehydrogenase: BB562_08400.
* D-Arabinose <=> D-Ribulose (R01577, EC 5.3.1.3). Catalysed by L-fucose/D-arabinose isomerase: BB562_15985.

Name of this pathway: Pentose and glucuronate interconversions - Lactiplantibacillus pentosus
KEGG pathway lpg00040
Class: Metabolism > Carbohydrate metabolism
